EMBL GEMs Exiguobacterium sibiricum 255 15: Nucleotide Salvage Pathway
Organism: Exiguobacterium sibiricum 255 15
94 reactions and 52 genes.
The model file names no subsystems; reactions are grouped by the subsystem or pathway that their identifiers have in BiGG, VMH, KEGG or MetaCyc, so a group may be only a fragment of its pathway.

1. 2',3'-cyclic-nucleotide phosphodiesterase (UMP) (periplasm) (23PDE2pp), EC 3.1.4.16
   2',3'-Cyclic UMP + H2O -> 3'-UMP + H+  (periplasm)
   Genes: WP_012370134.1

2. 3'-nucleotidase (UMP) (periplasm) (3NTD2pp), EC 3.1.3.6
   3'-UMP + H2O -> Phosphate + Uridine  (periplasm)
   Genes: WP_012370134.1

3. 2',3'-cyclic-nucleotide phosphodiesterase (CMP) (periplasm) (23PDE4pp), EC 3.1.4.16
   2',3'-Cyclic CMP + H2O -> 3'-cmp + H+  (periplasm)
   Genes: WP_012370134.1

4. 3'-nucleotidase (CMP) (periplasm) (3NTD4pp), EC 3.1.3.6
   3'-cmp + H2O -> Cytidine + Phosphate  (periplasm)
   Genes: WP_012370134.1

5. 2',3'-cyclic-nucleotide phosphodiesterase (AMP) (periplasm) (23PDE7pp), EC 3.1.4.16
   2',3'-Cyclic AMP + H2O -> 3'-AMP + H+  (periplasm)
   Genes: WP_012370134.1

6. 3'-nucleotidase (AMP) (periplasm) (3NTD7pp), EC 3.1.3.6
   3'-AMP + H2O -> Adenosine + Phosphate  (periplasm)
   Genes: WP_012370134.1

7. 2',3'-cyclic-nucleotide phosphodiesterase (GMP) (periplasm) (23PDE9pp), EC 3.1.4.16
   2',3'-Cyclic GMP + H2O -> 3'-GMP + H+  (periplasm)
   Genes: WP_012370134.1

8. 3'-nucleotidase (GMP) (periplasm) (3NTD9pp), EC 3.1.3.6
   3'-GMP + H2O -> Guanosine + Phosphate  (periplasm)
   Genes: WP_012370134.1

9. Adenylate kinase (ADK1), EC 2.7.4.3
   AMP + ATP <-> 2 ADP  (cytosol)
   Genes: WP_012369030.1

10. Adentylate kinase (GTP) (ADK3), EC 2.7.4.4
   AMP + GTP <-> ADP + GDP  (cytosol)
   Genes: WP_012370508.1

11. Adenylate cyclase (ADNCYC), EC 4.6.1.1
   ATP -> CAMP + Diphosphate  (cytosol)

12. 3',5'-cyclic-nucleotide phosphodiesterase (PDE1), EC 3.1.4.53
   CAMP + H2O -> AMP + H+  (cytosol)
   Genes: WP_012370057.1

13. ATP amine hydrolysis (spontaneous) (ATPHs), EC 3.5.4.18
   ATP + H+ + H2O -> ITP + Ammonium  (cytosol)
   Genes: none (spontaneous)

14. Nucleoside-triphosphatase (ITP) (NTP10), EC 3.6.1.5
   H2O + ITP -> H+ + IDP + Phosphate  (cytosol)
   Genes: WP_012370792.1

15. Nucleoside triphosphate pyrophosphorylase (itp) (NTPP9), EC 3.6.1.8
   H2O + ITP -> H+ + IMP + Diphosphate  (cytosol)
   Genes: WP_012368959.1 or WP_012371020.1

16. 5'-nucleotidase (IMP) (NTD11), EC 3.1.3.5
   H2O + IMP -> Inosine + Phosphate  (cytosol)
   Genes: WP_012371198.1

17. Purine-nucleoside phosphorylase (Inosine) (PUNP5), EC 2.4.2.15
   Inosine + Phosphate <-> Hypoxanthine + Alpha-D-Ribose 1-phosphate  (cytosol)
   Genes: WP_012369495.1 or WP_012369906.1

18. Hypoxanthine phosphoribosyltransferase (Hypoxanthine) (HXPRT), EC 2.4.2.8
   Hypoxanthine + 5-Phospho-alpha-D-ribose 1-diphosphate -> IMP + Diphosphate  (cytosol)
   Genes: WP_012368964.1 or WP_041261847.1

19. Purine-nucleoside phosphorylase (Deoxyinosine) (PUNP6), EC 2.4.2.4
   Deoxyinosine + Phosphate <-> 2-Deoxy-D-ribose 1-phosphate + Hypoxanthine  (cytosol)
   Genes: WP_012369495.1 or WP_012369906.1

20. Deoxyuridine phosphorylase (DURIPP), EC 2.4.2.4
   Deoxyuridine + Phosphate <-> 2-Deoxy-D-ribose 1-phosphate + Uracil  (cytosol)
   Genes: WP_012369907.1

21. Purine-nucleoside phosphorylase (Deoxyadenosine) (PUNP2), EC 2.4.2.1
   Deoxyadenosine + Phosphate <-> 2-Deoxy-D-ribose 1-phosphate + Adenine  (cytosol)
   Genes: WP_012369495.1 or WP_012369906.1

22. Purine-nucleoside phosphorylase (Deoxyguanosine) (PUNP4), EC 2.4.2.4
   Deoxyguanosine + Phosphate <-> 2-Deoxy-D-ribose 1-phosphate + Guanine  (cytosol)
   Genes: WP_012369495.1 or WP_012369906.1

23. Thymidine phosphorylase (TMDPP), EC 2.4.2.4
   Phosphate + Thymidine <-> 2-Deoxy-D-ribose 1-phosphate + Thymine  (cytosol)
   Genes: WP_012369907.1

24. Guanine phosphoribosyltransferase (GUAPRT), EC 2.4.2.8
   Guanine + 5-Phospho-alpha-D-ribose 1-diphosphate -> GMP + Diphosphate  (cytosol)
   Genes: WP_012368952.1 or WP_012368964.1 or WP_012370959.1 or WP_041261847.1

25. Guanylate kinase (GMP:ATP) (GK1), EC 2.7.4.8
   ATP + GMP <-> ADP + GDP  (cytosol)
   Genes: WP_012370508.1 or WP_012370800.1

26. 5'-nucleotidase (GMP) (NTD9), EC 3.1.3.5
   GMP + H2O -> Guanosine + Phosphate  (cytosol)
   Genes: WP_012370134.1 or WP_012371198.1

27. Purine-nucleoside phosphorylase (Guanosine) (PUNP3), EC 2.4.2.15
   Guanosine + Phosphate <-> Guanine + Alpha-D-Ribose 1-phosphate  (cytosol)
   Genes: WP_012369495.1 or WP_012369906.1

28. Purine-nucleoside phosphorylase (Adenosine) (PUNP1), EC 2.4.2.1
   Adenosine + Phosphate <-> Adenine + Alpha-D-Ribose 1-phosphate  (cytosol)
   Genes: WP_012369495.1 or WP_012369906.1

29. Adenine deaminase (ADD), EC 3.5.4.2
   Adenine + H+ + H2O -> Hypoxanthine + Ammonium  (cytosol)
   Genes: WP_012369365.1 or WP_012369404.1 or WP_012369551.1

30. Adenine phosphoribosyltransferase (ADPT), EC 2.4.2.8
   Adenine + 5-Phospho-alpha-D-ribose 1-diphosphate -> AMP + Diphosphate  (cytosol)
   Genes: WP_012368952.1 or WP_012370959.1 or WP_041261847.1

31. Purine-nucleoside phosphorylase (Xanthosine) (PUNP7), EC 2.4.2.1
   Phosphate + Xanthosine <-> Alpha-D-Ribose 1-phosphate + Xanthine  (cytosol)
   Genes: WP_012369495.1 or WP_012369906.1

32. Pyrimidine-nucleoside phosphorylase (uracil) (PYNP2r), EC 2.4.2.3
   Phosphate + Uridine <-> Alpha-D-Ribose 1-phosphate + Uracil  (cytosol)
   Genes: WP_012369907.1

33. Uracil phosphoribosyltransferase (UPPRT), EC 2.4.2.9
   5-Phospho-alpha-D-ribose 1-diphosphate + Uracil -> Diphosphate + UMP  (cytosol)
   Genes: WP_012370818.1 or WP_012371551.1

34. 5'-nucleotidase (UMP) (NTD2), EC 3.1.3.5
   H2O + UMP -> Phosphate + Uridine  (cytosol)
   Genes: WP_012369074.1 or WP_012370134.1 or WP_012371198.1

35. Uridine kinase  ATPUridine (URIK1), EC 2.7.1.48
   ATP + Uridine -> ADP + H+ + UMP  (cytosol)
   Genes: WP_012370936.1

36. UMP kinase (UMPK), EC 2.7.4.4
   ATP + UMP <-> ADP + UDP  (cytosol)
   Genes: WP_012370678.1 or WP_012370719.1

37. Uridine kinase (GTP:Uridine) (URIK2), EC 2.7.1.48
   GTP + Uridine -> GDP + H+ + UMP  (cytosol)
   Genes: WP_012370936.1

38. Xanthine phosphoribosyltransferase (XPPT), EC 2.4.2.8
   5-Phospho-alpha-D-ribose 1-diphosphate + Xanthine -> Diphosphate + Xanthosine 5'-phosphate  (cytosol)
   Genes: WP_012369130.1 or WP_041261847.1

39. 5'-nucleotidase (XMP) (NTD10), EC 3.1.3.5
   H2O + Xanthosine 5'-phosphate -> Phosphate + Xanthosine  (cytosol)
   Genes: WP_012370134.1 or WP_012371198.1

40. Cytidylate kinase (CMP) (CYTK1), EC 2.7.4.25
   ATP + CMP <-> ADP + CDP  (cytosol)
   Genes: WP_012370678.1

41. Nucleoside-diphosphate kinase (ATP:CDP) (NDPK3), EC 2.7.4.6
   ATP + CDP <-> ADP + CTP  (cytosol)
   Genes: WP_012370667.1

42. Nucleoside-triphosphatase (CTP) (NTP5), EC 3.6.1.5
   CTP + H2O -> CDP + H+ + Phosphate  (cytosol)
   Genes: WP_012370792.1

43. Ribonucleoside-diphosphate reductase (CDP) (RNDR3), EC 1.17.4.1
   CDP + Reduced thioredoxin -> DCDP + H2O + Oxidized thioredoxin  (cytosol)
   Genes: WP_012371033.1 or (WP_012371161.1 and WP_012371163.1)

44. Cytidylate kinase (dCMP) (CYTK2), EC 2.7.4.25
   ATP + DCMP <-> ADP + DCDP  (cytosol)
   Genes: WP_012370678.1

45. Nucleoside-diphosphate kinase (ATP:dCDP) (NDPK7), EC 2.7.4.6
   ATP + DCDP <-> ADP + DCTP  (cytosol)
   Genes: WP_012370667.1

46. Nucleoside triphosphate pyrophosphorylase (dctp) (NTPP3), EC 3.6.1.65
   DCTP + H2O -> DCMP + H+ + Diphosphate  (cytosol)
   Genes: WP_012368959.1 or WP_012369212.1 or WP_012370086.1

47. 5'-nucleotidase (dCMP) (NTD3), EC 3.1.3.89
   DCMP + H2O -> Deoxycytidine + Phosphate  (cytosol)
   Genes: WP_012370134.1

48. Deoxycytidine deaminase (DCYTD), EC 3.5.4.5
   Deoxycytidine + H+ + H2O -> Deoxyuridine + Ammonium  (cytosol)
   Genes: WP_012369728.1

49. Deoxyuridine kinase (ATP:Deoxyuridine) (DURIK1), EC 2.7.1.21
   ATP + Deoxyuridine -> ADP + DUMP + H+  (cytosol)
   Genes: WP_012371586.1

50. 5'-nucleotidase (dUMP) (NTD1), EC 3.1.3.89
   DUMP + H2O -> Deoxyuridine + Phosphate  (cytosol)
   Genes: WP_012369074.1 or WP_012370134.1

51. Thymidylate synthase (TMDS), EC 2.1.1.45
   DUMP + 5,10-Methylenetetrahydrofolate -> 7,8-Dihydrofolate + DTMP  (cytosol)
   Genes: WP_012370611.1

52. DTMP kinase (DTMPK), EC 2.7.4.9
   ATP + DTMP <-> ADP + DTDP  (cytosol)
   Genes: WP_012368936.1

53. Nucleoside-diphosphate kinase (ATP:dTDP) (NDPK4), EC 2.7.4.6
   ATP + DTDP <-> ADP + DTTP  (cytosol)
   Genes: WP_012370667.1

54. Nucleoside triphosphate pyrophosphorylase (dttp) (NTPP7), EC 3.6.1.19
   DTTP + H2O -> DTMP + H+ + Diphosphate  (cytosol)
   Genes: WP_012368959.1

55. 5'-nucleotidase (dTMP) (NTD5), EC 3.1.3.89
   DTMP + H2O -> Phosphate + Thymidine  (cytosol)
   Genes: WP_012369074.1 or WP_012370134.1

56. Thymidine kinase (ATP:thymidine) (TMDK1), EC 2.7.1.21
   ATP + Thymidine -> ADP + DTMP + H+  (cytosol)
   Genes: WP_012371586.1

57. Uridylate kinase (dUMP) (URIDK2r), EC 2.7.4.9
   ATP + DUMP <-> ADP + DUDP  (cytosol)
   Genes: WP_012368936.1 or WP_012370678.1 or WP_012370719.1

58. Nucleoside-diphosphate kinase (ATP:dUDP) (NDPK6), EC 2.7.4.6
   ATP + DUDP <-> ADP + DUTP  (cytosol)
   Genes: WP_012370667.1

59. Nucleoside triphosphate pyrophosphorylase (ctp) (NTPP4), EC 3.6.1.8
   CTP + H2O -> CMP + H+ + Diphosphate  (cytosol)
   Genes: WP_012368959.1 or WP_012369212.1 or WP_012370086.1

60. Ribonucleoside triphosphate reductase  CTP (RNTR3), EC 1.17.4.2
   CTP + Reduced thioredoxin -> DCTP + H2O + Oxidized thioredoxin  (cytosol)
   Genes: WP_012369239.1 or WP_012369468.1 or WP_012369953.1

61. Diguanylate cyclase (DGUNC)
   2 GTP -> 2 Diphosphate + Cyclic diguanosine monophosphate  (cytosol)
   Genes: WP_012369210.1 or WP_012369321.1 or WP_012369549.1 or WP_012370070.1 or WP_012370259.1 or WP_012370267.1 or WP_012370613.1 or WP_012371385.1 or WP_012371576.1

62. GTP amine hydrolysis (spontaneous) (GTPHs)
   GTP + H+ + H2O -> Ammonium + XTP  (cytosol)
   Genes: none (spontaneous)

63. Nucleoside triphosphate pyrophosphorylase (xtp) (NTPP11), EC 3.6.1.66
   H2O + XTP -> H+ + Diphosphate + Xanthosine 5'-phosphate  (cytosol)
   Genes: WP_012371020.1

64. Linear diguanylate phosphodiesterase (LDGUNPD)
   H2O + 5-Phosphoguanylyl(3->5)guanosine -> 2 GMP + H+  (cytosol)

65. Nucleoside-diphosphate kinase (ATP:GDP) (NDPK1), EC 2.7.4.6
   ATP + GDP <-> ADP + GTP  (cytosol)
   Genes: WP_012370667.1

66. Nucleoside-diphosphate kinase (ATP:UDP) (NDPK2), EC 2.7.4.6
   ATP + UDP <-> ADP + UTP  (cytosol)
   Genes: WP_012370667.1

67. Nucleoside triphosphate pyrophosphorylase (utp) (NTPP8), EC 3.6.1.8
   H2O + UTP -> H+ + Diphosphate + UMP  (cytosol)
   Genes: WP_012368959.1

68. Ribonucleoside triphosphate reductase  UTP (RNTR4), EC 1.17.4.2
   Reduced thioredoxin + UTP -> DUTP + H2O + Oxidized thioredoxin  (cytosol)
   Genes: WP_012369239.1 or WP_012369468.1 or WP_012369953.1

69. Nicotinate-nucleotide adenylyltransferase (NNATr), EC 2.7.7.18
   ATP + H+ + Nicotinate D-ribonucleotide <-> Deamino-NAD+ + Diphosphate  (cytosol)
   Genes: WP_012369672.1

70. 5'-nucleotidase (CMP) (NTD4), EC 3.1.3.91
   CMP + H2O -> Cytidine + Phosphate  (cytosol)
   Genes: WP_012370134.1 or WP_012371198.1

71. Cytidine deaminase (CYTD), EC 3.5.4.5
   Cytidine + H+ + H2O -> Ammonium + Uridine  (cytosol)
   Genes: WP_012369728.1

72. ATP:cytidine 5'-phosphotransferase (CYTDK1), EC 2.7.1.48
   ATP + Cytidine -> ADP + CMP + H+  (cytosol)
   Genes: WP_012370936.1

73. Cytidine kinase (GTP) (CYTDK2), EC 2.7.1.48
   Cytidine + GTP -> CMP + GDP + H+  (cytosol)
   Genes: WP_012370936.1

74. 5'-nucleotidase (AMP) (NTD7), EC 3.1.3.5
   AMP + H2O -> Adenosine + Phosphate  (cytosol)
   Genes: WP_012370134.1 or WP_012371198.1

75. Adenosine kinase (ADNK1), EC 2.7.1.74
   Adenosine + ATP -> ADP + AMP + H+  (cytosol)
   Genes: WP_012368928.1

76. Nucleoside-triphosphatase (GTP) (NTP3), EC 3.6.5.6
   GTP + H2O -> GDP + H+ + Phosphate  (cytosol)
   Genes: WP_012370792.1

77. Nucleoside triphosphate pyrophosphorylase (gtp) (NTPP2), EC 3.6.1.8
   GTP + H2O -> GMP + H+ + Diphosphate  (cytosol)
   Genes: WP_012368959.1 or WP_012369212.1 or WP_081432746.1

78. Nucleoside triphosphate pyrophosphorylase (atp) (NTPP6), EC 3.6.1.8
   ATP + H2O -> AMP + H+ + Diphosphate  (cytosol)
   Genes: WP_012368959.1

79. Ribonucleoside-diphosphate reductase (ADP) (RNDR1), EC 1.17.4.1
   ADP + Reduced thioredoxin -> DADP + H2O + Oxidized thioredoxin  (cytosol)
   Genes: WP_012371033.1 or (WP_012371161.1 and WP_012371163.1)

80. Deoxyadenylate kinase (DADK), EC 2.7.4.3
   ATP + DAMP <-> ADP + DADP  (cytosol)
   Genes: WP_012369030.1 or WP_012370652.1

81. Nucleoside-diphosphate kinase (ATP:dADP) (NDPK8), EC 2.7.4.6
   ATP + DADP <-> ADP + DATP  (cytosol)
   Genes: WP_012370667.1

82. DATP amine hydrolysis (spontaneous) (DATPHs)
   DATP + H+ + H2O -> DITP + Ammonium  (cytosol)
   Genes: none (spontaneous)

83. Nucleoside triphosphate pyrophosphorylase (ditp) (NTPP10), EC 3.6.1.66
   DITP + H2O -> DIMP + H+ + Diphosphate  (cytosol)
   Genes: WP_012368959.1 or WP_012371020.1

84. 5'-nucleotidase (dIMP) (NTD12)
   DIMP + H2O -> Deoxyinosine + Phosphate  (cytosol)

85. Nucleoside triphosphate pyrophosphorylase (datp) (NTPP5), EC 3.6.1.19
   DATP + H2O -> DAMP + H+ + Diphosphate  (cytosol)
   Genes: WP_012368959.1

86. 5'-nucleotidase (dAMP) (NTD6), EC 3.1.3.89
   DAMP + H2O -> Deoxyadenosine + Phosphate  (cytosol)
   Genes: WP_012370134.1

87. Ribonucleoside-diphosphate reductase (GDP) (RNDR2), EC 1.17.4.1
   GDP + Reduced thioredoxin -> DGDP + H2O + Oxidized thioredoxin  (cytosol)
   Genes: WP_012371033.1 or (WP_012371161.1 and WP_012371163.1)

88. Deoxyguanylate kinase (dGMP:ATP) (DGK1), EC 2.7.4.8
   ATP + DGMP <-> ADP + DGDP  (cytosol)
   Genes: WP_012370508.1 or WP_012370800.1

89. Nucleoside-diphosphate kinase (ATP:dGDP) (NDPK5), EC 2.7.4.6
   ATP + DGDP <-> ADP + DGTP  (cytosol)
   Genes: WP_012370667.1

90. Nucleoside triphosphate pyrophosphorylase (dgtp) (NTPP1), EC 3.6.1.19
   DGTP + H2O -> DGMP + H+ + Diphosphate  (cytosol)
   Genes: WP_012368959.1 or WP_012369212.1 or WP_081432746.1

91. 5'-nucleotidase (dGMP) (NTD8), EC 3.1.3.89
   DGMP + H2O -> Deoxyguanosine + Phosphate  (cytosol)
   Genes: WP_012370134.1

92. Ribonucleoside-diphosphate reductase (UDP) (RNDR4), EC 1.17.4.1
   Reduced thioredoxin + UDP -> DUDP + H2O + Oxidized thioredoxin  (cytosol)
   Genes: WP_012371033.1 or (WP_012371161.1 and WP_012371163.1)

93. Ribonucleoside triphosphate reductase  ATP (RNTR1), EC 1.17.4.2
   ATP + Reduced thioredoxin -> DATP + H2O + Oxidized thioredoxin  (cytosol)
   Genes: WP_012369239.1 or WP_012369468.1 or WP_012369953.1

94. Ribonucleoside triphosphate reductase  GTP (RNTR2), EC 1.17.4.2
   GTP + Reduced thioredoxin -> DGTP + H2O + Oxidized thioredoxin  (cytosol)
   Genes: WP_012369239.1 or WP_012369468.1 or WP_012369953.1

Genes: WP_012370134.1, WP_012369365.1, WP_012369404.1, WP_012369551.1, WP_012369030.1, WP_012370508.1, WP_012368928.1, WP_012368952.1, WP_012370959.1, WP_041261847.1, WP_012369728.1, WP_012370936.1, WP_012370678.1, WP_012370652.1, WP_012370800.1, WP_012369210.1, WP_012369321.1, WP_012369549.1, WP_012370070.1, WP_012370259.1, WP_012370267.1, WP_012370613.1, WP_012371385.1, WP_012371576.1, WP_012368936.1, WP_012371586.1, WP_012369907.1, WP_012368964.1, WP_012370667.1, WP_012369672.1, WP_012369074.1, WP_012371198.1, WP_012370792.1, WP_012368959.1, WP_012369212.1, WP_081432746.1, WP_012371020.1, WP_012370086.1, WP_012370057.1, WP_012369495.1, WP_012369906.1, WP_012371033.1, WP_012371161.1, WP_012371163.1, WP_012369239.1, WP_012369468.1, WP_012369953.1, WP_012370611.1, WP_012370719.1, WP_012370818.1, WP_012371551.1, WP_012369130.1